Organism: Populus trichocarpa
Source: MapMan bin assignment (PLAZA 5.0)

Genes assigned to this bin (10):
LOC18105267 LOC7453771 LOC7458037 LOC7459009 LOC7471083 LOC7471572 LOC7478371 LOC7481425 LOC7486618 LOC7497637

MapMan bin: Solute transport > carrier-mediated transport > APC superfamily > borate transporter (BOR)
Identifier: 24.2.3.6
Parent bin: Solute transport > carrier-mediated transport > APC superfamily
